Organism: Tremella mesenterica. Proteins placed by automatic annotation (unreviewed entries).

Other members. Genes: M231_05575 (A0A4Q1BHQ3)

Pathway: carnitine biosynthesis (amine and polyamine biosynthesis) in Tremella mesenterica.
